Redox homeostasis > ascorbate-based redox regulation
Phyllostachys edulis, MapMan bin assignment (PLAZA 5.0)

Identifier: 10.5
Parent bin: Redox homeostasis
Child terms with annotated genes: Redox homeostasis > ascorbate-based redox regulation > ascorbate peroxidase (APX) (22); Redox homeostasis > ascorbate-based redox regulation > monodehydroascorbate reductase (MDAR) (19); Redox homeostasis > ascorbate-based redox regulation > dehydroascorbate reductase (DHAR) (4); Redox homeostasis > ascorbate-based redox regulation > glutathione reductase (GR) (5); Redox homeostasis > ascorbate-based redox regulation > cyt-b561 electron shuttle hemoprotein (CYBASC) (12); Redox homeostasis > ascorbate-based redox regulation > ascorbate metabolism (38)

Redox homeostasis > ascorbate-based redox regulation > ascorbate peroxidase (APX) (22):
- PH02Gene00102
- PH02Gene02249
- PH02Gene05222
- PH02Gene05228
- PH02Gene06480
- PH02Gene07059
- PH02Gene10186
- PH02Gene11735
- PH02Gene12439
- PH02Gene16639
- PH02Gene18614
- PH02Gene26535
- PH02Gene29154
- PH02Gene32531
- PH02Gene33594
- PH02Gene35593
- PH02Gene35594
- PH02Gene40004
- PH02Gene40870
- PH02Gene43093
- PH02Gene46760
- PH02Gene49376

Redox homeostasis > ascorbate-based redox regulation > monodehydroascorbate reductase (MDAR) (19):
PH02Gene04725, PH02Gene12580, PH02Gene13431, PH02Gene14837, PH02Gene16231, PH02Gene16232, PH02Gene17187, PH02Gene22027, PH02Gene22028, PH02Gene23295, PH02Gene23353, PH02Gene26893, PH02Gene33226, PH02Gene33228, PH02Gene34485, PH02Gene35034, PH02Gene37401, PH02Gene44389, PH02Gene49713

Redox homeostasis > ascorbate-based redox regulation > dehydroascorbate reductase (DHAR) (4):
PH02Gene07486 PH02Gene07940 PH02Gene10043 PH02Gene34422

Redox homeostasis > ascorbate-based redox regulation > glutathione reductase (GR) (5):
- PH02Gene24669
- PH02Gene43595
- PH02Gene10990
- PH02Gene23982
- PH02Gene09176

Redox homeostasis > ascorbate-based redox regulation > cyt-b561 electron shuttle hemoprotein (CYBASC) (12):
PH02Gene02068 PH02Gene09743 PH02Gene16901 PH02Gene19354 PH02Gene21259 PH02Gene30568 PH02Gene35732 PH02Gene41181 PH02Gene43194 PH02Gene46459 PH02Gene46808 PH02Gene48668

Redox homeostasis > ascorbate-based redox regulation > ascorbate metabolism (38):
PH02Gene00211, PH02Gene00286, PH02Gene03511, PH02Gene09463, PH02Gene09853, PH02Gene10221, PH02Gene11421, PH02Gene12292, PH02Gene12293, PH02Gene13215, PH02Gene14597, PH02Gene15663, PH02Gene15847, PH02Gene16032, PH02Gene16121, PH02Gene20662, PH02Gene22679, PH02Gene23684, PH02Gene24803, PH02Gene25436, PH02Gene27305, PH02Gene28046, PH02Gene32292, PH02Gene33372, PH02Gene33976,
PH02Gene39018, PH02Gene43401, PH02Gene43474, PH02Gene43946, PH02Gene44900, PH02Gene46391, PH02Gene48378, PH02Gene48380, PH02Gene48381, PH02Gene48382, PH02Gene48929, PH02Gene49061, PH02Gene51303
